Organism: Pacificibacter maritimus. Proteins placed by automatic annotation (unreviewed entries).

Sub-pathway: dimethylallyl diphosphate from (2E)-4-hydroxy-3-methylbutenyl diphosphate
Step 1 of 1: 4-hydroxy-3-methylbut-2-enyl diphosphate reductase (EC 1.17.7.4). Genes: ispH (EDD53_2816, A0A3N4U8C3)
  dimethylallyl diphosphate + 2 oxidized [2Fe-2S]-[ferredoxin] + H2O = (2E)-4-hydroxy-3-methylbut-2-enyl diphosphate + 2 reduced [2Fe-2S]-[ferredoxin] + 2 H(+) [RHEA:24825]
  isopentenyl diphosphate + 2 oxidized [2Fe-2S]-[ferredoxin] + H2O = (2E)-4-hydroxy-3-methylbut-2-enyl diphosphate + 2 reduced [2Fe-2S]-[ferredoxin] + 2 H(+) [RHEA:24488]

Pathway: dimethylallyl diphosphate biosynthesis (isoprenoid biosynthesis) in Pacificibacter maritimus.
